Organism: Panicum hallii
Source: MapMan bin assignment (PLAZA 5.0)

Genes assigned to this bin (1):
- Pahal.4G277800

MapMan bin: Cell cycle organisation > mitosis and meiosis > chromatin condensation > condensin I complex > component CAP-G
Identifier: 13.3.1.2.2
Parent bin: Cell cycle organisation > mitosis and meiosis > chromatin condensation > condensin I complex
